KBase model GCF_000151105.2: Streptomycin biosynthesis
Organism: Thermococcus barophilus MP
5 reactions and 6 genes.
The model file names no subsystems; reactions are grouped by the subsystem or pathway that their identifiers have in BiGG, VMH, KEGG or MetaCyc, so a group may be only a fragment of its pathway.

1. dTTP:alpha-D-glucose-1-phosphate thymidylyltransferase, EC 2.7.7.24
   Glucose-1-phosphate + TTP <-> PPi + dTDPglucose  (cytosol)
   Genes: TERMP_RS10295 and TERMP_RS10195

2. dTDPglucose 4,6-hydro-lyase, EC 4.2.1.46
   dTDPglucose -> H2O + dTDP-4-oxo-6-deoxy-D-glucose  (cytosol)
   Genes: rfbB

3. dTDP-4-dehydro-6-deoxy-D-glucose 3,5-epimerase, EC 5.1.3.13
   dTDP-4-oxo-6-deoxy-D-glucose <-> dTDP-4-oxo-L-rhamnose  (cytosol)
   Genes: rfbC

4. dTDP-6-deoxy-L-mannose:NADP+ 4-oxidoreductase, EC 1.1.1.133
   NADP + dTDP-rhamnose <-> NADPH + H+ + dTDP-4-oxo-L-rhamnose  (cytosol)
   Genes: rfbD

5. 1D-myo-Inositol 3-phosphate phosphohydrolase, EC 3.1.3.25
   H2O + Inositol 3-phosphate -> Phosphate + L-Inositol  (cytosol)
   Genes: TERMP_RS05220

Genes: rfbC, rfbB, TERMP_RS10295, TERMP_RS10195, TERMP_RS05220, rfbD